MapMan bin: Protein biosynthesis > organelle machinery > mitochondrial ribosome biogenesis > small ribosomal subunit proteome > component bS16m
Species: Solanum lycopersicum
Database: MapMan bin assignment (MapMan store resource 539)
Identifier: 17.6.1.3.15
Parent bin: Protein biosynthesis > organelle machinery > mitochondrial ribosome biogenesis > small ribosomal subunit proteome

Genes assigned to this bin (1):
- rps16
